Organism: Moheibacter sediminis. Proteins placed by automatic annotation (unreviewed entries).

Sub-pathway: UDP-alpha-D-glucuronate from UDP-alpha-D-glucose
Step 1 of 1: UDP-glucose 6-dehydrogenase (EC 1.1.1.22). Genes: SAMN06296427_1241 (A0A1W2D7J3)
  UDP-alpha-D-glucose + 2 NAD(+) + H2O = UDP-alpha-D-glucuronate + 2 NADH + 3 H(+) [RHEA:23596]

Pathway: UDP-alpha-D-glucuronate biosynthesis (nucleotide-sugar biosynthesis) in Moheibacter sediminis.
